A KEGG organism pathway
Organism: Austwickia sp. Fred_18-Q3-R57-64_BATAC.85v2 (Prokaryotes > Bacteria > Actinomycetota > Austwickia)
The steps and any description are KEGG's general ones. This genome's genes are matched to them by orthology.

[Reactions]
Succinate semialdehyde => Succinate. Succinate semialdehyde + NAD+ + H2O <=> Succinate + NADH + H+ (R00713, EC 1.2.1.16). Catalysed by succinate-semialdehyde dehydrogenase / glutarate-semialdehyde dehydrogenase: IPK37_02695, IPK37_06390.
Succinate semialdehyde => Succinate. Succinate semialdehyde + NADP+ + H2O <=> Succinate + NADPH + H+ (R00714, EC 1.2.1.16, 1.2.1.79). Catalysed by succinate-semialdehyde dehydrogenase / glutarate-semialdehyde dehydrogenase: IPK37_02695, IPK37_06390.
L-Glutamate <=> Ammonia + 2-Oxoglutarate. L-Glutamate + NAD+ + H2O <=> 2-Oxoglutarate + Ammonia + NADH + H+ (R00243, EC 1.4.1.2). Catalysed by glutamate dehydrogenase: IPK37_14635.
L-Glutamate <=> Ammonia + 2-Oxoglutarate. L-Glutamate + NADP+ + H2O <=> 2-Oxoglutarate + Ammonia + NADPH + H+ (R00248, EC 1.4.1.13, 1.4.1.4). Catalysed by glutamate dehydrogenase (NADP+): gdhA (IPK37_10330); glutamate synthase (NADPH) large chain: gltB (IPK37_18285); glutamate synthase (NADPH) small chain: IPK37_18280.
L-Glutamine + 2-Oxoglutarate => L-Glutamate. 2 L-Glutamate + NADP+ <=> L-Glutamine + 2-Oxoglutarate + NADPH + H+ (R00114, EC 1.4.1.13). Catalysed by glutamate synthase (NADPH) large chain: gltB; glutamate synthase (NADPH) small chain: IPK37_18280.
L-Glutamate => L-Glutamine. ATP + L-Glutamate + Ammonia <=> ADP + Orthophosphate + L-Glutamine (R00253, EC 6.3.1.2). Catalysed by glutamine synthetase: glnA (IPK37_18430), IPK37_18465.
L-Glutamine => Ammonia + L-Glutamate. L-Glutamine + H2O <=> L-Glutamate + Ammonia (R00256, EC 3.5.1.2, 6.3.5.5). Catalysed by carbamoyl-phosphate synthase large subunit: carB (IPK37_19395); carbamoyl-phosphate synthase small subunit: carA (IPK37_19400); phosphoribosylformylglycinamidine synthase subunit PurQ / glutaminase: purQ (IPK37_10610).
L-Glutamine => Carbamoyl phosphate. 2 ATP + L-Glutamine + HCO3- + H2O <=> 2 ADP + Orthophosphate + L-Glutamate + Carbamoyl phosphate (R00575, EC 6.3.5.5). Catalysed by carbamoyl-phosphate synthase large subunit: carB; carbamoyl-phosphate synthase small subunit: carA.
L-Glutamine => D-Glucosamine 6-phosphate. L-Glutamine + D-Fructose 6-phosphate <=> L-Glutamate + D-Glucosamine 6-phosphate (R00768, EC 2.6.1.16). Catalysed by glutamine---fructose-6-phosphate transaminase (isomerizing): glmS (IPK37_12830).
L-Glutamine => 5-Phosphoribosylamine. 5-Phosphoribosylamine + Diphosphate + L-Glutamate <=> L-Glutamine + 5-Phospho-alpha-D-ribose 1-diphosphate + H2O (R01072, EC 2.4.2.14). Catalysed by amidophosphoribosyltransferase: IPK37_10685.
(S)-1-Pyrroline-5-carboxylate <=> L-Glutamate. (S)-1-Pyrroline-5-carboxylate + NAD+ + 2 H2O <=> L-Glutamate + NADH + H+ (R00707, EC 1.2.1.88). Catalysed by RHH-type transcriptional regulator, proline utilization regulon repressor / proline dehydrogenase / delta 1-pyrroline-5-carboxylate dehydrogenase: IPK37_08605.
(S)-1-Pyrroline-5-carboxylate <=> L-Glutamate. (S)-1-Pyrroline-5-carboxylate + NADP+ + 2 H2O <=> L-Glutamate + NADPH + H+ (R00708, EC 1.2.1.88). Catalysed by RHH-type transcriptional regulator, proline utilization regulon repressor / proline dehydrogenase / delta 1-pyrroline-5-carboxylate dehydrogenase: IPK37_08605.
L-Alanine <=> Pyruvate. L-Alanine + 2-Oxoglutarate <=> Pyruvate + L-Glutamate (R00258, EC 2.6.1.2). Catalysed by alanine-synthesizing transaminase: IPK37_14290.
Pyruvate => L-Alanine. L-Alanine + NAD+ + H2O <=> Pyruvate + Ammonia + NADH + H+ (R00396, EC 1.4.1.1). Catalysed by alanine dehydrogenase: ald (IPK37_12500).
L-Aspartate <=> Oxaloacetate. L-Aspartate + 2-Oxoglutarate <=> Oxaloacetate + L-Glutamate (R00355, EC 2.6.1.1). Catalysed by aspartate aminotransferase: IPK37_10325.
L-Aspartate => Oxaloacetate. L-Aspartate + H2O + Oxygen <=> Oxaloacetate + Ammonia + Hydrogen peroxide (R00357, EC 1.4.3.16). Catalysed by L-aspartate oxidase: IPK37_16230.
L-Asparagine => L-Aspartate. L-Asparagine + H2O <=> L-Aspartate + Ammonia (R00485, EC 3.5.1.1). Catalysed by L-asparaginase: IPK37_13050.
L-Aspartate <=> L-Asparagine. ATP + L-Aspartate + L-Glutamine + H2O <=> AMP + Diphosphate + L-Asparagine + L-Glutamate (R00578, EC 6.3.5.4). Catalysed by asparagine synthase (glutamine-hydrolysing): asnB (IPK37_01365), IPK37_06265.
L-Aspartate => N6-(1,2-Dicarboxyethyl)-AMP. GTP + IMP + L-Aspartate <=> GDP + Orthophosphate + N6-(1,2-Dicarboxyethyl)-AMP (R01135, EC 6.3.4.4). Catalysed by adenylosuccinate synthase: IPK37_10565.
N6-(1,2-Dicarboxyethyl)-AMP => Fumarate. N6-(1,2-Dicarboxyethyl)-AMP <=> Fumarate + AMP (R01083, EC 4.3.2.2). Catalysed by adenylosuccinate lyase: purB (IPK37_08795).
L-Aspartate => N-Carbamoyl-L-aspartate. Carbamoyl phosphate + L-Aspartate <=> Orthophosphate + N-Carbamoyl-L-aspartate (R01397, EC 2.1.3.2). Catalysed by aspartate carbamoyltransferase catalytic subunit: IPK37_19410.
L-Aspartate => N-(L-Arginino)succinate. ATP + L-Citrulline + L-Aspartate <=> AMP + Diphosphate + N-(L-Arginino)succinate (R01954, EC 6.3.4.5). Catalysed by argininosuccinate synthase: argG (IPK37_16435).
N-(L-Arginino)succinate => Fumarate. N-(L-Arginino)succinate <=> Fumarate + L-Arginine (R01086, EC 4.3.2.1). Catalysed by argininosuccinate lyase: argH (IPK37_00030).

The pathway described above: Alanine, aspartate and glutamate metabolism - Austwickia sp. Fred_18-Q3-R57-64_BATAC.85v2
KEGG pathway aus00250
Class: Metabolism > Amino acid metabolism
